ADP-L-glycero-beta-D-manno-heptose biosynthesis in Atlantibacter hermannii NBRC 105704

Class: Nucleotide-sugar biosynthesis. Proteins placed by automatic annotation (unreviewed entries).

Sub-pathway: ADP-L-glycero-beta-D-manno-heptose from D-glycero-beta-D-manno-heptose 7-phosphate
Step 2 of 4: D-glycero-beta-D-manno-heptose 1,7-bisphosphate 7-phosphatase (EC 3.1.3.82). Genes: gmhB (EH105704_09_01180, H5V4I5)
  D-glycero-beta-D-manno-heptose 1,7-bisphosphate + H2O = D-glycero-beta-D-manno-heptose 1-phosphate + phosphate [RHEA:28518]
Step 3 of 4: D-glycero-beta-D-manno-heptose 1-phosphate adenylyltransferase (EC 2.7.7.70); D-glycero-beta-D-manno-heptose-7-phosphate kinase (EC 2.7.1.167). Genes: hldE (EH105704_19_00170, H5V6U2)
  D-glycero-beta-D-manno-heptose 1-phosphate + ATP + H(+) = ADP-D-glycero-beta-D-manno-heptose + diphosphate [RHEA:27465]
  D-glycero-beta-D-manno-heptose 7-phosphate + ATP = D-glycero-beta-D-manno-heptose 1,7-bisphosphate + ADP + H(+) [RHEA:27473]
Step 4 of 4: ADP-glyceromanno-heptose 6-epimerase (EC 5.1.3.20). Genes: hldD (EH105704_08_00910, H5V405)
  ADP-D-glycero-beta-D-manno-heptose = ADP-L-glycero-beta-D-manno-heptose [RHEA:17577]
